Pathway: Nicotinate and nicotinamide metabolism - Euzebyella marina
KEGG pathway emar00760
Organism: Euzebyella marina (Prokaryotes > Bacteria > Bacteroidota > Euzebyella)
The steps and any description are KEGG's general ones. This genome's genes are matched to them by orthology.
Class: Metabolism > Metabolism of cofactors and vitamins

[NAD biosynthesis, aspartate => quinolinate => NAD (module M00115, partly present)]
Step 1: L-Aspartate => Iminoaspartate. Reaction R00481 or R07410 or R07407. No gene is listed for this step.
Step 2: Iminoaspartate => Quinolinate. Reaction R04292. No gene is listed for this step.
Step 3: Quinolinate => Nicotinate D-ribonucleotide. Nicotinate D-ribonucleotide + Diphosphate + CO2 <=> Quinolinate + 5-Phospho-alpha-D-ribose 1-diphosphate (R03348, EC 2.4.2.19). Catalysed by nicotinate-nucleotide pyrophosphorylase (carboxylating): nadC (D1013_10885).
Step 4: Nicotinate D-ribonucleotide <=> Deamino-NAD+. ATP + Nicotinate D-ribonucleotide <=> Diphosphate + Deamino-NAD+ (R03005, EC 2.7.7.18). Catalysed by nicotinate-nucleotide adenylyltransferase: D1013_02070.
Step 5: Deamino-NAD+ => NAD+. ATP + Deamino-NAD+ + Ammonia <=> AMP + Diphosphate + NAD+ (R00189, EC 6.3.1.5). Catalysed by NAD+ synthase: nadE (D1013_05565).

[Further reactions]
* Nicotinate => 6-Hydroxynicotinate. Nicotinate + H2O + 2 Ferricytochrome <=> 6-Hydroxynicotinate + 2 Ferrocytochrome + 2 H+ (R09473, EC 1.17.2.1). Catalysed by nicotinate dehydrogenase subunit A: D1013_18480; nicotinate dehydrogenase subunit B: D1013_18475.
* Succinate semialdehyde => Succinate. Succinate semialdehyde + NAD+ + H2O <=> Succinate + NADH + H+ (R00713, EC 1.2.1.16). Catalysed by succinate-semialdehyde dehydrogenase / glutarate-semialdehyde dehydrogenase: D1013_12075.
* Succinate semialdehyde => Succinate. Succinate semialdehyde + NADP+ + H2O <=> Succinate + NADPH + H+ (R00714, EC 1.2.1.16, 1.2.1.79). Catalysed by succinate-semialdehyde dehydrogenase / glutarate-semialdehyde dehydrogenase: D1013_12075.
* Nicotinate D-ribonucleotide => Nicotinate D-ribonucleoside. Nicotinate D-ribonucleotide + H2O <=> Nicotinate D-ribonucleoside + Orthophosphate (R03346, EC 3.1.3.5). Catalysed by 5'-nucleotidase: D1013_11090; 5'/3'-nucleotidase: surE (D1013_18015), surE (D1013_09400).
* Nicotinate D-ribonucleoside <=> Nicotinate. Nicotinate D-ribonucleoside + Orthophosphate <=> Nicotinate + alpha-D-Ribose 1-phosphate + H+ (R02295, EC 2.4.2.1). Catalysed by purine-nucleoside phosphorylase: D1013_18125.
* Nicotinamide D-ribonucleotide <=> NAD+. ATP + Nicotinamide D-ribonucleotide <=> Diphosphate + NAD+ (R00137, EC 2.7.7.18). Catalysed by nicotinate-nucleotide adenylyltransferase: D1013_02070.
* NAD+ => NADP+. ATP + NAD+ <=> ADP + NADP+ (R00104, EC 2.7.1.23). Catalysed by NAD+ kinase: D1013_17495.
* NAD+ => Nicotinamide. NAD+ + Histone N6-acetyl-L-lysine + H2O <=> Nicotinamide + Histone-L-lysine + O-Acetyl-ADP-ribose + H+ (R10633, EC 2.3.1.286). Catalysed by NAD-dependent protein deacetylase/lipoamidase: D1013_10810.
* NAD+ => Nicotinamide. NAD+ + Protein N6-acetyl-L-lysine + H2O <=> Nicotinamide + Protein lysine + O-Acetyl-ADP-ribose + H+ (R10634, EC 2.3.1.286). Catalysed by NAD-dependent protein deacetylase/lipoamidase: D1013_10810.
* Nicotinamide D-ribonucleotide => Nicotinamide-beta-riboside. Nicotinamide D-ribonucleotide + H2O <=> Nicotinamide-beta-riboside + Orthophosphate (R02323, EC 3.1.3.5). Catalysed by 5'-nucleotidase: D1013_11090; 5'/3'-nucleotidase: surE.
* Nicotinamide-beta-riboside <=> Nicotinamide. Nicotinamide-beta-riboside + Orthophosphate <=> Nicotinamide + alpha-D-Ribose 1-phosphate (R02294, EC 2.4.2.1). Catalysed by purine-nucleoside phosphorylase: D1013_18125.
